Pathway: Glycosaminoglycan biosynthesis - heparan sulfate / heparin - Squalius cephalus (European chub)
KEGG pathway scep00534
Organism: Squalius cephalus (European chub)
Projected from a reference pathway through KEGG orthologs, so not all of it need apply to this organism.
Only part of this genome's gene assignments is listed here.
Class: Metabolism > Glycan biosynthesis and metabolism

## Reactions
(Xyl)1 (Ser)1 => (Gal)1 (Xyl)1 (Ser)1. UDP-D-galactose + G00154 <=> UDP + G00155 (R05926, EC 2.4.1.133). Catalysed by xylosylprotein 4-beta-galactosyltransferase: b4galt7 (307171665).
(Gal)2 (GlcA)1 (GlcNAc)1 (Xyl)1 (Ser)1 => (Gal)2 (GlcA)2 (GlcNAc)1 (Xyl)1 (Ser)1. UDP-D-glucuronate + G00162 <=> UDP + G00163 (R05935, EC 2.4.1.225). Catalysed by glucuronyl/N-acetylglucosaminyl transferase EXT2: ext2 (307156123).
G00164 + UDP-D-glucuronate <=> G00165 + UDP (R10138, EC 2.4.1.225). Catalysed by glucuronyl/N-acetylglucosaminyl transferase EXT2: ext2.
G00165 + UDP-N-acetyl-D-glucosamine <=> G13062 + UDP (R10139, EC 2.4.1.224). Catalysed by glucuronyl/N-acetylglucosaminyl transferase EXT2: ext2.

## Other genes on the map
glcea (307150869): heparosan-N-sulfate-glucuronate 5-epimerase [K01793; EC 5.1.3.17]
glceb (307155738): heparosan-N-sulfate-glucuronate 5-epimerase [K01793; EC 5.1.3.17]
hs3st3b1b (307146523): [heparan sulfate]-glucosamine 3-sulfotransferase 3 [K07809; EC 2.8.2.30]
LOC307146658 (307146658): [heparan sulfate]-glucosamine 3-sulfotransferase 3 [K07809; EC 2.8.2.30]
hs3st3l (307146905): [heparan sulfate]-glucosamine 3-sulfotransferase 3 [K07809; EC 2.8.2.30]
hs3st3b1a (307147338): [heparan sulfate]-glucosamine 3-sulfotransferase 3 [K07809; EC 2.8.2.30]

## Modules complete in this genome
Glycosaminoglycan biosynthesis, heparan sulfate backbone (M00059)
